Protein biosynthesis > ribosome biogenesis > large ribosomal subunit (LSU) > LSU processome > 60S ribosomal subunit cytoplasmic maturation > maturation factor (NSA2)
Brassica rapa, MapMan bin assignment (PLAZA 5.0)

Identifier: 17.1.2.2.3.3
Parent bin: Protein biosynthesis > ribosome biogenesis > large ribosomal subunit (LSU) > LSU processome > 60S ribosomal subunit cytoplasmic maturation

Genes assigned to this bin (2):
- BraA02t04878Z
- BraA10t45041Z
